# RNA processing > organelle machinery > RNA modification > C-to-U RNA editing > PPR-type RNA editing factor activities > RNA editing factor (OTP82)

Organism: Brassica oleracea
Source: MapMan bin assignment (PLAZA 5.0)

Genes assigned to this bin (1):
- BolC5t29370H

Identifier: 16.11.3.3.4.52
Parent bin: RNA processing > organelle machinery > RNA modification > C-to-U RNA editing > PPR-type RNA editing factor activities
